Folate biosynthesis - Achromobacter mucicolens
KEGG pathway amui00790
Organism: Achromobacter mucicolens (Prokaryotes > Bacteria > Betaproteobacteria > Achromobacter)
Genes are placed on KEGG's reference pathway by orthology. The organism may not use every step.
Class: Metabolism > Metabolism of cofactors and vitamins

[PreQ1 biosynthesis, GTP => 7-Aminomethyl-7-deazaguanine (module M00988, complete in this genome)]
Step 1: GTP => Formamidopyrimidine nucleoside triphosphate. GTP + H2O <=> Formamidopyrimidine nucleoside triphosphate (R00428, EC 3.5.4.16). Catalysed by GTP cyclohydrolase IA: folE (PE062_08115); GTP cyclohydrolase IB: folE2 (PE062_04255).
Step 2: Formamidopyrimidine nucleoside triphosphate => 2,5-Diaminopyrimidine nucleoside triphosphate. Formamidopyrimidine nucleoside triphosphate + H2O <=> 2,5-Diaminopyrimidine nucleoside triphosphate + Formate (R05046, EC 3.5.4.16). Catalysed by GTP cyclohydrolase IA: folE; GTP cyclohydrolase IB: folE2.
Step 3: 2,5-Diaminopyrimidine nucleoside triphosphate <=> 2,5-Diamino-6-(5'-triphosphoryl-3',4'-trihydroxy-2'-oxopentyl)-amino-4-oxopyrimidine (R05048, EC 3.5.4.16). Catalysed by GTP cyclohydrolase IA: folE; GTP cyclohydrolase IB: folE2.
Step 4: 2,5-Diamino-6-(5'-triphosphoryl-3',4'-trihydroxy-2'-oxopentyl)-amino-4-oxopyrimidine => 7,8-Dihydroneopterin 3'-triphosphate. 7,8-Dihydroneopterin 3'-triphosphate + H2O <=> 2,5-Diamino-6-(5'-triphosphoryl-3',4'-trihydroxy-2'-oxopentyl)-amino-4-oxopyrimidine (R04639, EC 3.5.4.16). Catalysed by GTP cyclohydrolase IA: folE; GTP cyclohydrolase IB: folE2.
Step 5: 7,8-Dihydroneopterin 3'-triphosphate => 6-Carboxy-5,6,7,8-tetrahydropterin. 7,8-Dihydroneopterin 3'-triphosphate + H2O <=> 6-Carboxy-5,6,7,8-tetrahydropterin + Acetaldehyde + Triphosphate (R09959, EC 4.1.2.50). Catalysed by 6-pyruvoyltetrahydropterin/6-carboxytetrahydropterin synthase: queD (PE062_08600).
Step 6: 6-Carboxy-5,6,7,8-tetrahydropterin => 7-Carboxy-7-carbaguanine. 6-Carboxy-5,6,7,8-tetrahydropterin <=> 7-Carboxy-7-carbaguanine + Ammonia (R10002, EC 4.3.99.3). Catalysed by 7-carboxy-7-deazaguanine synthase: queE (PE062_08605).
Step 7: 7-Carboxy-7-carbaguanine => 7-Cyano-7-carbaguanine. 2 ATP + Ammonia + 7-Carboxy-7-carbaguanine <=> 2 AMP + 2 Diphosphate + 7-Cyano-7-carbaguanine (R09978, EC 6.3.4.20). Catalysed by 7-cyano-7-deazaguanine synthase: queC (PE062_21405).
Step 8: 7-Cyano-7-carbaguanine => 7-Aminomethyl-7-carbaguanine. 7-Aminomethyl-7-carbaguanine + 2 NADP+ <=> 7-Cyano-7-carbaguanine + 2 NADPH + 2 H+ (R07605, EC 1.7.1.13). Catalysed by 7-cyano-7-deazaguanine reductase: queF (PE062_13945).

[Molybdenum cofactor biosynthesis, GTP => molybdenum cofactor (module M00880, complete in this genome)]
Step 1: GTP => (8S)-3',8-Cyclo-7,8-dihydroguanosine 5'-triphosphate. GTP + S-Adenosyl-L-methionine + Reduced acceptor <=> (8S)-3',8-Cyclo-7,8-dihydroguanosine 5'-triphosphate + 5'-Deoxyadenosine + L-Methionine + Acceptor (R09394, EC 4.1.99.22). Catalysed by GTP 3',8-cyclase: moaA (PE062_11095), moaA (PE062_17375).
Step 2: (8S)-3',8-Cyclo-7,8-dihydroguanosine 5'-triphosphate => Precursor Z. (8S)-3',8-Cyclo-7,8-dihydroguanosine 5'-triphosphate + H2O <=> Precursor Z + Diphosphate (R11372, EC 4.6.1.17). Catalysed by cyclic pyranopterin monophosphate synthase: moaC (PE062_17345).
Step 3: Precursor Z => Molybdopterin. Precursor Z + 2 Thiocarboxy-[sulfur-carrier protein] <=> Molybdopterin + 2 Sulfur-carrier protein (R09395, EC 2.8.1.12). Catalysed by molybdopterin synthase catalytic subunit: PE062_17355.
Step 4: Molybdopterin => Adenylated molybdopterin. ATP + Molybdopterin <=> Diphosphate + Adenylated molybdopterin (R09726, EC 2.7.7.75). Catalysed by molybdopterin adenylyltransferase: moaB (PE062_17360); molybdopterin adenylyltransferase: mog (PE062_17005).
Step 5: Adenylated molybdopterin => Molybdoenzyme molybdenum cofactor. Adenylated molybdopterin + Molybdate <=> Molybdoenzyme molybdenum cofactor + AMP + H2O (R09735, EC 2.10.1.1). Catalysed by molybdopterin molybdotransferase: PE062_17365.

[Tetrahydrofolate biosynthesis, GTP => THF (module M00126, partly present)]
Step 1: GTP => Formamidopyrimidine nucleoside triphosphate. Reaction R00428 (folE, folE2), as in step 1 of module M00988.
Step 2: Formamidopyrimidine nucleoside triphosphate => 2,5-Diaminopyrimidine nucleoside triphosphate. Reaction R05046 (folE, folE2), as in step 2 of module M00988.
Step 3: 2,5-Diaminopyrimidine nucleoside triphosphate => 2,5-Diamino-6-(5'-triphosphoryl-3',4'-trihydroxy-2'-oxopentyl)-amino-4-oxopyrimidine. Reaction R05048 (folE, folE2), as in step 3 of module M00988.
Step 4: 2,5-Diamino-6-(5'-triphosphoryl-3',4'-trihydroxy-2'-oxopentyl)-amino-4-oxopyrimidine => 7,8-Dihydroneopterin 3'-triphosphate. Reaction R04639 (folE, folE2), as in step 4 of module M00988.
Step 5: 7,8-Dihydroneopterin 3'-triphosphate => Dihydroneopterin phosphate. Reaction R04638. No gene is listed for this step.
Step 6: Dihydroneopterin phosphate => 7,8-Dihydroneopterin. Reaction R04621. No gene is listed for this step.
Step 7: 7,8-Dihydroneopterin => 6-(Hydroxymethyl)-7,8-dihydropterin. 7,8-Dihydroneopterin <=> Glycolaldehyde + 6-(Hydroxymethyl)-7,8-dihydropterin (R03504, EC 4.1.2.25). Catalysed by 7,8-dihydroneopterin aldolase/epimerase/oxygenase: folB (PE062_25760).
Step 8: 6-(Hydroxymethyl)-7,8-dihydropterin => 6-Hydroxymethyl-7,8-dihydropterin diphosphate. ATP + 6-(Hydroxymethyl)-7,8-dihydropterin <=> AMP + 6-Hydroxymethyl-7,8-dihydropterin diphosphate (R03503, EC 2.7.6.3). Catalysed by 2-amino-4-hydroxy-6-hydroxymethyldihydropteridine diphosphokinase: PE062_01035.
Step 9: From the product of step 7: 6-(Hydroxymethyl)-7,8-dihydropterin => Dihydropteroate. 6-(Hydroxymethyl)-7,8-dihydropterin + 4-Aminobenzoate <=> Dihydropteroate + H2O (R03066, EC 2.5.1.15). Catalysed by dihydropteroate synthase: folP (PE062_16580).
Step 10: From the product of step 8: 6-Hydroxymethyl-7,8-dihydropterin diphosphate => Dihydropteroate. 6-Hydroxymethyl-7,8-dihydropterin diphosphate + 4-Aminobenzoate <=> Diphosphate + Dihydropteroate (R03067, EC 2.5.1.15). Catalysed by dihydropteroate synthase: folP.
Step 11: Dihydropteroate => Dihydrofolate. ATP + Dihydropteroate + L-Glutamate <=> ADP + Orthophosphate + Dihydrofolate (R02237, EC 6.3.2.12, 6.3.2.17). Catalysed by dihydrofolate synthase / folylpolyglutamate synthase: folC (PE062_07665).
Step 12: Dihydrofolate <=> Tetrahydrofolate. Tetrahydrofolate + NAD+ <=> Dihydrofolate + NADH + H+ (R00936, EC 1.5.1.3). Catalysed by dihydrofolate reductase: PE062_19835. Alternatively: Tetrahydrofolate + NADP+ <=> Dihydrofolate + NADPH + H+ (R00939, EC 1.5.1.3). Catalysed by dihydrofolate reductase: PE062_19835.

[Further reactions]
- GTP => 2,5-Diamino-6-(5-phospho-D-ribosylamino)pyrimidin-4(3H)-one. GTP + 4 H2O <=> Formate + 2,5-Diamino-6-(5-phospho-D-ribosylamino)pyrimidin-4(3H)-one + 2 Orthophosphate (R00425, EC 3.5.4.25). Catalysed by GTP cyclohydrolase II: PE062_10150; 3,4-dihydroxy 2-butanone 4-phosphate synthase / GTP cyclohydrolase II: ribBA (PE062_19505).
- 7,8-Dihydroneopterin 3'-triphosphate => 6-Pyruvoyltetrahydropterin. 7,8-Dihydroneopterin 3'-triphosphate <=> 6-Pyruvoyltetrahydropterin + Triphosphate (R04286, EC 4.2.3.12). Catalysed by 6-pyruvoyltetrahydropterin/6-carboxytetrahydropterin synthase: queD.
- 7,8-Dihydroneopterin => 7,8-Dihydroxanthopterin. 7,8-Dihydroneopterin + Oxygen <=> 7,8-Dihydroxanthopterin + Formate + Glycolaldehyde (R11037, EC 1.13.11.81). Catalysed by 7,8-dihydroneopterin aldolase/epimerase/oxygenase: folB.
- 7,8-Dihydroneopterin <=> 7,8-Dihydromonapterin (R11073, EC 5.1.99.8). Catalysed by 7,8-dihydroneopterin aldolase/epimerase/oxygenase: folB.
- Dihydrofolate <=> Folate. Dihydrofolate + NAD+ <=> Folate + NADH + H+ (R02235, EC 1.5.1.3). Catalysed by dihydrofolate reductase: PE062_19835.
- Folate => Tetrahydrofolate. Tetrahydrofolate + 2 NAD+ <=> Folate + 2 NADH + 2 H+ (R00937, EC 1.5.1.3). Catalysed by dihydrofolate reductase: PE062_19835.
- Tetrahydrofolate <=> THF-L-glutamate. ATP + Tetrahydrofolate + L-Glutamate <=> ADP + Orthophosphate + THF-L-glutamate (R00942, EC 6.3.2.17). Catalysed by dihydrofolate synthase / folylpolyglutamate synthase: folC.
- Folate => Tetrahydrofolate. Tetrahydrofolate + 2 NADP+ <=> Folate + 2 NADPH + 2 H+ (R00940, EC 1.5.1.3). Catalysed by dihydrofolate reductase: PE062_19835.
- Dihydrofolate <=> Folate. Dihydrofolate + NADP+ <=> Folate + NADPH + H+ (R02236, EC 1.5.1.3). Catalysed by dihydrofolate reductase: PE062_19835.
- 4a-Hydroxytetrahydrobiopterin => Dihydrobiopterin. 4a-Hydroxytetrahydrobiopterin <=> Dihydrobiopterin + H2O (R04734, EC 4.2.1.96). Catalysed by 4a-hydroxytetrahydrobiopterin dehydratase: PE062_00815.
- 7,8-Dihydrobiopterin => Tetrahydrobiopterin. Tetrahydrobiopterin + NADP+ <=> 7,8-Dihydrobiopterin + NADPH + H+ (R11765, EC 1.5.1.3). Catalysed by dihydrofolate reductase: PE062_19835.
- Molybdoenzyme molybdenum cofactor => Guanylyl molybdenum cofactor. Molybdoenzyme molybdenum cofactor + GTP <=> Guanylyl molybdenum cofactor + Diphosphate (R11581, EC 2.7.7.77). Catalysed by molybdenum cofactor guanylyltransferase: mobA (PE062_17370).
- Molybdoenzyme molybdenum cofactor => Cytidylyl molybdenum cofactor. Molybdoenzyme molybdenum cofactor + CTP <=> Cytidylyl molybdenum cofactor + Diphosphate (R11582, EC 2.7.7.76). Catalysed by molybdenum cofactor cytidylyltransferase: PE062_18405.
- Chorismate => 4-Amino-4-deoxychorismate. Chorismate + L-Glutamine <=> 4-Amino-4-deoxychorismate + L-Glutamate (R01716, EC 2.6.1.85). Catalysed by para-aminobenzoate synthetase component I: PE062_01225.
- 4-Amino-4-deoxychorismate => 4-Aminobenzoate. 4-Amino-4-deoxychorismate <=> 4-Aminobenzoate + Pyruvate (R05553, EC 4.1.3.38). Catalysed by 4-amino-4-deoxychorismate lyase: PE062_01220.
- THF-polyglutamate <=> THF-polyglutamate. ATP + THF-polyglutamate(n) + L-Glutamate <=> ADP + Orthophosphate + THF-polyglutamate(n+1) (R04241, EC 6.3.2.17). Catalysed by dihydrofolate synthase / folylpolyglutamate synthase: folC.

[Compounds on the reference map, across all species]
GTP; Tetrahydrofolate; 5-Phospho-alpha-D-ribose 1-diphosphate; 4-Hydroxybenzoate; Chorismate; Glycolaldehyde; Dihydrobiopterin; Tetrahydrobiopterin; Dihydrofolate; Folate; 4-Aminobenzoate; Sepiapterin; Dihydropteroate; 5,6,7,8-Tetrahydromethanopterin; 6-(Hydroxymethyl)-7,8-dihydropterin; 2,5-Diamino-6-(5-phospho-D-ribosylamino)pyrimidin-4(3H)-one; Pyrimidodiazepine; 7,8-Dihydrobiopterin; THF-polyglutamate; 6-Pyruvoyltetrahydropterin; 6-Lactoyl-5,6,7,8-tetrahydropterin; 6-Hydroxymethyl-7,8-dihydropterin diphosphate; 7,8-Dihydroneopterin; 7,8-Dihydroneopterin 3'-triphosphate; Formamidopyrimidine nucleoside triphosphate; 2,5-Diaminopyrimidine nucleoside triphosphate; Molybdopterin; Dihydroneopterin phosphate; Neopterin; 7,8-Dihydromethanopterin; 2,5-Diamino-6-(5'-triphosphoryl-3',4'-trihydroxy-2'-oxopentyl)-amino-4-oxopyrimidine; Biopterin; THF-L-glutamate; 4-Amino-4-deoxychorismate; 4a-Hydroxytetrahydrobiopterin; 7-Cyano-7-carbaguanine; 7-Aminomethyl-7-carbaguanine; Molybdoenzyme molybdenum cofactor; Precursor Z; Tetrahydrosarcinapterin; Adenylated molybdopterin; Guanylyl molybdenum cofactor; 6-Carboxy-5,6,7,8-tetrahydropterin; 7-Carboxy-7-carbaguanine; L-threo-Tetrahydrobiopterin; 4-(beta-D-Ribofuranosyl)aniline 5'-phosphate; N-[(7,8-Dihydropterin-6-yl)methyl]-4-(beta-D-ribofuranosyl)aniline 5'-phosphate; 7,8-Dihydroneopterin 2'-phosphate; 7,8-Dihydroneopterin 2',3'-cyclic phosphate; 5,6,7,8-Tetrahydromonapterin; 7,8-Dihydromonapterin; 7,8-Dihydroxanthopterin; 7,8-Dihydromonapterin 3'-triphosphate; 4-(beta-D-Ribofuranosyl)phenol 5'-phosphate; (8S)-3',8-Cyclo-7,8-dihydroguanosine 5'-triphosphate; Cytidylyl molybdenum cofactor; Thio-molybdenum cofactor; 6-(1'-Hydroxy-2'-oxopropyl)-tetrahydropterin

[Modules complete in this genome]
- Molybdenum cofactor biosynthesis, GTP => molybdenum cofactor (M00880)
- PreQ1 biosynthesis, GTP => 7-Aminomethyl-7-deazaguanine (M00988)

[Related pathways]
- Purine metabolism; Benzoate degradation; Phenylalanine, tyrosine and tryptophan biosynthesis; One carbon pool by folate; Methane metabolism
